chitin degradation III (carnivorous plants)

Organism: Vitis vinifera
Source: GrapeCyc enzyme list, placed on PMN pathways by enzyme name (computationally predicted pathway/genome database)

Reactions in order:
1. chitin + H2O => 2 chitodextrin (EC 3.2.1.14; 3.2.1.14-RXN)
   enzyme: endochitinase, encoded by Vitvi14g01702, Vitvi15g01037, Vitvi15g01050, Vitvi15g01051, Vitvi15g01636, Vitvi15g01637, Vitvi15g01638, Vitvi10g04246, Vitvi10g04247, Vitvi10g04248, Vitvi10g04249, Vitvi10g04251, Vitvi10g04252, Vitvi10g04254, Vitvi10g04255, Vitvi10g04256, Vitvi04g02300, Vitvi11g00633, Vitvi11g00634, Vitvi11g00635, Vitvi11g00640, Vitvi11g00641, Vitvi00g04508, Vitvi04g04434, Vitvi15g04599, Vitvi11g01487, Vitvi11g01488, Vitvi05g01573, Vitvi00g04846, Vitvi05g01575, Vitvi05g01577, Vitvi05g01578, Vitvi05g01579, Vitvi05g01580, Vitvi05g01581, Vitvi05g01583, Vitvi11g04157, Vitvi11g04159, Vitvi05g02245, Vitvi05g02248, Vitvi05g02249, Vitvi05g02251, Vitvi05g04528, Vitvi05g04529, Vitvi05g04535, Vitvi04g01510, Vitvi06g01670, Vitvi06g01671, Vitvi06g01672, Vitvi06g01673, Vitvi06g01675, Vitvi04g01681, Vitvi03g00206, Vitvi16g01978, Vitvi16g01979, Vitvi16g01980, Vitvi07g00522

Genes (57): Vitvi14g01702, Vitvi15g01037, Vitvi15g01050, Vitvi15g01051, Vitvi15g01636, Vitvi15g01637, Vitvi15g01638, Vitvi10g04246, Vitvi10g04247, Vitvi10g04248, Vitvi10g04249, Vitvi10g04251, Vitvi10g04252, Vitvi10g04254, Vitvi10g04255, Vitvi10g04256, Vitvi04g02300, Vitvi11g00633, Vitvi11g00634, Vitvi11g00635, Vitvi11g00640, Vitvi11g00641, Vitvi00g04508, Vitvi04g04434, Vitvi15g04599, Vitvi11g01487, Vitvi11g01488, Vitvi05g01573, Vitvi00g04846, Vitvi05g01575, Vitvi05g01577, Vitvi05g01578, Vitvi05g01579, Vitvi05g01580, Vitvi05g01581, Vitvi05g01583, Vitvi11g04157, Vitvi11g04159, Vitvi05g02245, Vitvi05g02248, Vitvi05g02249, Vitvi05g02251, Vitvi05g04528, Vitvi05g04529, Vitvi05g04535, Vitvi04g01510, Vitvi06g01670, Vitvi06g01671, Vitvi06g01672, Vitvi06g01673, Vitvi06g01675, Vitvi04g01681, Vitvi03g00206, Vitvi16g01978, Vitvi16g01979, Vitvi16g01980, Vitvi07g00522

Identifier: PWY-6814
Pathway class: Chitin Degradation
Evidence in the reference record: computational

Summary (from the reference record of this pathway):
A few plants have specialized their physiology to consume and digest insects as a source of nutrients [PMID 20009546]. There are several species of such carnivorous plants, Nepenthes popularly known as the pitcher plant is one such plant. The pitchers are specialized morphological adaptations geared to trap, retain and digest insects [PMID 21135573]. The pitcher contains fluids rich in digestive enzymes and is highly acidic. Studies have shown that, when a prey is trapped, the pH in the picther fluid drops. This is considered a significant step for digestion and absorption of prey-derived nutrients. The lowering of pH or acidification is brought about by proton-pumps. In this study [PMID 11525511], three kinds of pumps were identified which are spatially distributed in the pitchers. Plasma-membrane (PM) H+-ATPase gene, NaPHA3, was considerably higher in the pitchers followed by the putative vacuolar H+-ATPase gene, NaVHA1, or the putative vacuolar H+-pyrophosphatase gene, NaV-HP1. Expression analysis showed that PM H+-ATPase gene, Na-PHA1, was seen in the head cells of digestive glands in the lower part of pitchers, where proton extrusion may occur [PMID 11525511]. Several other enzymes are reported in the pitcher fluids such as beta-D-xylosidase, beta-1,3-glucanase and chitinases. The exact sequence of biochemical digestion of prey is yet to be elucidated, here we have shown a metabolic cluster of reactions that have been characterized so far: a) proton pumps, and b) chitinases from pitchers of Nepenthes [PMID 18183948]. The chitinases are essential for the degradation of the hard chitin exteriors of the insect preys.
